Organism: Homo sapiens
Evidence: text mining, prediction, high-throughput screens or automatic expansion of pathway diagrams; not curated as such by hand

Text-mined or predicted regulation:
1. CTCF (Transcriptional repressor CTCF) regulates transcription of [this gene product] [PAZAR, DoRothEA confidence D; PMID 20219941, 21795385]
2. E2F1 (Transcription factor E2F1) regulates transcription of [this gene product] [PAZAR, DoRothEA confidence D; PMID 21310950]
3. E2F4 (Transcription factor E2F4) regulates transcription of [this gene product] [PAZAR, DoRothEA confidence D; PMID 21247883]
4. ETS1 (Protein C-ets-1) regulates transcription of [this gene product] [PAZAR, DoRothEA confidence D; PMID 20019798]
5. Transcription factors without a cited paper, each regulates transcription of [this gene product]: CTCFL, PRDM14, THAP1 [ReMap, DoRothEA confidence D]; EGR1, ESR1, FOS, FOXA1, FOXP1, STAT1, TFAP2C, ZNF263 [PAZAR, DoRothEA confidence D]; GABPA [ENCODE-proximal]

Target: MORN1
Identifier: Q5T089
Protein name: MORN repeat-containing protein 1